Organism: Homo sapiens

Components:
1. SH3PXD2B (SH3 and PX domain-containing protein 2B, UniProt A1X283)
2. WIPF3 (WAS/WASL-interacting protein family member 3, UniProt A6NGB9)
3. WASL (Actin nucleation-promoting factor WASL, UniProt O00401)
4. TAX1BP3 (Tax1-binding protein 3, UniProt O14907)
5. WIPF1 (WAS/WASL-interacting protein family member 1, UniProt O43516)
6. NCK2 (Cytoplasmic protein NCK2, UniProt O43639)
7. NCK1 (SH2/SH3 adapter protein NCK1, UniProt P16333)
8. CBL (E3 ubiquitin-protein ligase CBL, UniProt P22681)
9. TNK2 (Activated CDC42 kinase 1, UniProt Q07912)
10. PAK1 (Serine/threonine-protein kinase PAK 1, UniProt Q13153)
11. CBLB (E3 ubiquitin-protein ligase CBL-B, UniProt Q13191)
12. ARHGEF7 (Rho guanine nucleotide exchange factor 7, UniProt Q14155)
13. GIT2 (ARF GTPase-activating protein GIT2, UniProt Q14161)
14. ARHGEF6 (Rho guanine nucleotide exchange factor 6, UniProt Q15052)
15. SHB (SH2 domain-containing adapter protein B, UniProt Q15464)
16. PIK3AP1 (Phosphoinositide 3-kinase adapter protein 1, UniProt Q6ZUJ8)
17. WIPF2 (WAS/WASL-interacting protein family member 2, UniProt Q8TF74)
18. CASKIN2 (Caskin-2, UniProt Q8WXE0)
19. DOK1 (Docking protein 1, UniProt Q99704)
20. GIT1 (ARF GTPase-activating protein GIT1, UniProt Q9Y2X7)

hu.MAP: huMAP3_14886.1
Evidence: machine learning method evidence used in automatic assertion (ECO:0008004)

Complex: Predicted complex ARHGEF6-ARHGEF7-CASKIN2-CBL and others
Complex Portal accession: CPX-15911